Organism: Candidatus Desulfovibrio trichonymphae. Proteins placed by automatic annotation (unreviewed entries).

Member: glycerol-3-phosphate dehydrogenase [NAD(P)(+)] (EC 1.1.1.94); glycerol-3-phosphate dehydrogenase (NAD(+)) (EC 1.1.1.8). Genes: gpsA (RSDT_0683, A0A1J1E2U0)
  sn-glycerol 3-phosphate + NAD(+) = dihydroxyacetone phosphate + NADH + H(+) [RHEA:11092]
  sn-glycerol 3-phosphate + NADP(+) = dihydroxyacetone phosphate + NADPH + H(+) [RHEA:11096]

Pathway: glycerophospholipid metabolism (membrane lipid metabolism) in Candidatus Desulfovibrio trichonymphae.
